Organism: Chenopodium quinoa
Source: MapMan bin assignment (MapMan store resource 546)

Genes assigned to this bin (4):
aur62022387-ra aur62034313-ra aur62039885-ra aur62040488-ra

MapMan bin: RNA processing > RNA homeostasis > mRNA deadenylation-dependent decay > mRNA decay factor (PAT1)
Identifier: 16.4.3.5
Parent bin: RNA processing > RNA homeostasis > mRNA deadenylation-dependent decay
